EMBL GEMs Roseivirga spongicola UST030701 084: Carbohydrates and related molecules
Organism: Roseivirga spongicola UST030701 084
4 reactions and 1 gene.
The model file names no subsystems; reactions are grouped by the subsystem or pathway that their identifiers have in BiGG, VMH, KEGG or MetaCyc, so a group may be only a fragment of its pathway.

- H2O + Formamide → Formate + Ammonium in the cytosol. FORAMD (EC 3.5.1.49), no gene assigned.
- ATP + D Gluconate → 6-Phospho-D-gluconate + ADP + H+ in the cytosol. Gluconokinase (EC 2.7.1.12), no gene assigned.
- 2-Methylcitrate ⇌ Methylisocitrate in the cytosol. Methyl cis aconitase, no gene assigned.
- Beta D glucose 6 phosphate ⇌ Beta D Glucose 1 phosphate in the cytosol. B phosphoglucomutase (EC 5.4.2.6), encoded by WP_068222410.1.